Organism: Actinidia chinensis

Inferred computationally, by protein orthology, from the curated rice pathway; names of forms and residue numbers follow that pathway's proteins.

Steps (the source gives no order):

(1) isopentenyl-diphosphate delta-isomerase
Inputs: IPPP
Outputs: DMAPP
Takes place in: plastid stroma
Enzyme or catalyst: Homologues of hydrolase (LOC_OS05G34180.1), isopentenyl-diphosphate delta-isomerase activity (EC 5.3.3.2)
Where:
  IPPP = isopentenyl diphosphate(3-)
  DMAPP = prenyl diphosphate
  Homologues of hydrolase (LOC_OS05G34180.1) = any of CEY00_Acc24697, CEY00_Acc25381, CEY00_Acc27533
Follows, from another pathway: 1-hydroxy-2-methyl-2-(E)-butenyl 4-diphosphate+NAD(P)H+H+->delta3-isopentenyl-PP+NAD(P)++H2O

(2) a trans-polyisoprenyln-PP+delta3-isopentenyl-PP->a trans-polyisoprenyln-PP+diphosphate
Inputs: a trans-polyisoprenyln-PP + IPPP
Outputs: a trans-polyisoprenyln-PP + PPi
Takes place in: plastid stroma
Enzyme or catalyst: Homologues of polyprenyl synthetase (LOC_OS05G50550.1), transferase activity, transferring alkyl or aryl (other than methyl) groups (EC 2.5, 2.5.1)
Where:
  Homologues of polyprenyl synthetase (LOC_OS05G50550.1) = any of CEY00_Acc19218, CEY00_Acc13362

(3) di-trans,poly-cis-decaprenylcistransferase
Inputs: a cis,trans-polyisoprenyln-PP + IPPP
Outputs: a cis,trans-polyisoprenyln-PP + PPi
Takes place in: plastid stroma
Enzyme or catalyst: Homologues of dehydrodolichyl diphosphate synthase (LOC_OS07G41680.1), transferase activity, transferring alkyl or aryl (other than methyl) groups (EC 2.5, 2.5.1)
Where:
  Homologues of dehydrodolichyl diphosphate synthase (LOC_OS07G41680.1) = any of CEY00_Acc25618, CEY00_Acc01105

Participating genes (7): CEY00_Acc01105, CEY00_Acc13362, CEY00_Acc19218, CEY00_Acc24697, CEY00_Acc25381, CEY00_Acc25618, CEY00_Acc27533

These steps make up the pathway: Polyisoprenoid biosynthesis
Plant Reactome R-ACH-1119367; GO: isoprenoid biosynthetic process (GO:0008299)

Part of: Secondary metabolism